Pathway: warfarin pharmacodynamics pathway
Species: Rattus rattus
Database: Rat Genome Database Pathway Ontology annotations
Description: The pathway of warfarin-target interaction and of the biochemical or physiological responses to drug. Warfarin is used as anticoagulant that antagonizes the vitamin K dependent clotting pathway. Genetic variations can cause differences in the response of the organism to the drug.
Identifier: PW:0000731
Parent terms: is a warfarin drug pathway
Evidence codes: ISO sequence orthology

Genes annotated directly (1):
- Vkorc1 (vitamin K epoxide reductase complex subunit 1): ISO from SMPDB; ISO PMID:26287237

Genes annotated directly: ISO from SMPDB (17):
F10, F7, F2, F8, F9, Fgg, Plg, Klkb1, F3, Fga, Fgb, F5, Col1a1, F13a1, F12, Plat, F13b
